Glycolysis / Gluconeogenesis - Bartonella bennetti
KEGG pathway bben00010
Organism: Bartonella bennetti (Prokaryotes > Bacteria > Alphaproteobacteria > Bartonella)
The steps and any description are KEGG's general ones. This genome's genes are matched to them by orthology.
Only part of this genome's gene assignments is listed here.
Class: Metabolism > Carbohydrate metabolism

## Reactions
* D-Glyceraldehyde 3-phosphate <=> 3-Phospho-D-glyceroyl phosphate. D-Glyceraldehyde 3-phosphate + Orthophosphate + NAD+ <=> 3-Phospho-D-glyceroyl phosphate + NADH + H+ (R01061, EC 1.2.1.12). Catalysed by glyceraldehyde 3-phosphate dehydrogenase (phosphorylating): gap (ACJTDF_06055).
* 3-Phospho-D-glycerate <=> 2-Phospho-D-glycerate. 2-Phospho-D-glycerate <=> 3-Phospho-D-glycerate (R01518, EC 5.4.2.11). Catalysed by 2,3-bisphosphoglycerate-dependent phosphoglycerate mutase: ACJTDF_05430.
* Enzyme N6-(dihydrolipoyl)lysine <=> Enzyme N6-(lipoyl)lysine. Enzyme N6-(dihydrolipoyl)lysine + NAD+ <=> Enzyme N6-(lipoyl)lysine + NADH + H+ (R07618, EC 1.8.1.4). Catalysed by dihydrolipoyl dehydrogenase: lpdA (ACJTDF_03870), lpdA (ACJTDF_06600).
* Pyruvate <=> Phosphoenolpyruvate. ATP + Pyruvate + Orthophosphate <=> AMP + Phosphoenolpyruvate + Diphosphate (R00206, EC 2.7.9.1). Catalysed by pyruvate, orthophosphate dikinase: ppdK (ACJTDF_04945).
* Acetate => Acetyl-CoA. ATP + Acetate + CoA <=> AMP + Diphosphate + Acetyl-CoA (R00235, EC 6.2.1.1). Catalysed by acetyl-CoA synthetase: acs (ACJTDF_06220).
